# ABC transporters - Mediterraneibacter gnavus
KEGG pathway rgn02010
Organism: Mediterraneibacter gnavus (Prokaryotes > Bacteria > Clostridia > Mediterraneibacter)
Projected from a reference pathway through KEGG orthologs, so not all of it need apply to this organism.
Class: Environmental Information Processing > Membrane transport

## Interactions and regulation (reference wiring, genes placed by orthology)
- Orthophosphate is linked to the complex of pstB + pstA + pstC + RGna_15365 [pstS] (relation type not given).
- Lipopolysaccharide is linked to the complex of RGna_17580 [wzt] + RGna_17575 [wzm] (relation type not given).
- Sodium cation is linked to the complex of RGna_13655 [natA] + RGna_13660 [natB] (relation type not given).
- Spermidine/Putrescine is linked to the complex of RGna_01385 [potA] + RGna_01380 [potB] + RGna_01375 [potD] (relation type not given).
- Molybdate is linked to the complex of RGna_16215 [modC] + modB + modA (relation type not given).
- L-Arginine/L-Lysine/L-Histidine is linked to the complex of RGna_08125 [artP] + RGna_08120 [artQ] + glnQ (relation type not given).
- Maltose/Maltodextrin is linked to RGna_10700 [msmX]/RGna_11730 [msmX]/RGna_11755 [msmX] (relation type not given).
- Betaine/Choline/L-Proline is linked to the complex of RGna_14620 [opuA] + RGna_14560 [opuBD] + RGna_14615 [opuC] (relation type not given).
- Galactose oligosaccharide/Cyclomaltodextrin/Maltodextrin is linked to the complex of RGna_10700 [msmX]/RGna_11730 [msmX]/RGna_11755 [msmX] + RGna_06090 [ganQ]/RGna_08535 [ganQ] + RGna_06095 [ganP]/RGna_08540 [ganP] + RGna_06085 [cycB] (relation type not given).
- Bacitracin is linked to RGna_07000 [braE] (relation type not given).
- Melibiose/Raffinose/Isomaltotriose is linked to the complex of RGna_10700 [msmX]/RGna_11730 [msmX]/RGna_11755 [msmX] + RGna_10300 [msmG]/RGna_17190 [msmG] + RGna_10305 [msmF]/RGna_17180 [msmF] + RGna_04350 [msmE]/RGna_10310 [msmE]/RGna_17175 [msmE] (relation type not given).
- Mannitol/D-Sorbitol is linked to RGna_10700 [msmX]/RGna_11730 [msmX]/RGna_11755 [msmX] (relation type not given).
- D-Methionine is linked to the complex of RGna_11610 [metN] + RGna_11615 [metI] + RGna_11620 [metQ] (relation type not given).
- Sucrose/Maltose/alpha,alpha-Trehalose is linked to RGna_10700 [msmX]/RGna_11730 [msmX]/RGna_11755 [msmX] (relation type not given).
- Aldotetraouronic acid is linked to the complex of RGna_08445 [lplC] + RGna_08450 [lplB] + RGna_08440 [lplA]/RGna_12615 [lplA] (relation type not given).
- Oligopeptide is linked to the complex of RGna_05515 [oppF] + RGna_05520 [oppC] + RGna_05525 [oppB] + RGna_05510 [oppA] (relation type not given).
- N-Acetyl-D-glucosamine is linked to the complex of RGna_08785 [ngcG] + RGna_08790 [ngcF] + RGna_08795 [ngcE] (relation type not given).
- Cellobiose is linked to RGna_10700 [msmX]/RGna_11730 [msmX]/RGna_11755 [msmX] (relation type not given).
- alpha-1,5-L-Arabinobiose/alpha-1,5-L-Arabinotriose/alpha-1,5-L-Arabinotetraose is linked to RGna_10700 [msmX]/RGna_11730 [msmX]/RGna_11755 [msmX] (relation type not given).
- Chitobiose is linked to RGna_10700 [msmX]/RGna_11730 [msmX]/RGna_11755 [msmX] (relation type not given).
- D-Glucose/D-Mannose is linked to RGna_10700 [msmX]/RGna_11730 [msmX]/RGna_11755 [msmX] (relation type not given).
- Adenosine/Inosine/Uridine is linked to the complex of RGna_07665 [bmpA] + RGna_07680 [nupC] + RGna_07690 [nupA] + RGna_07685 [nupB] (relation type not given).
- Zinc cation is linked to the complex of RGna_05845 [znuC] + RGna_05840 [znuB] + RGna_05850 [znuA] (relation type not given).
- AI-2/D-Ribose/D-Xylose is linked to the complex of RGna_12275 [rbsA]/RGna_15245 [rbsA] + rbsC/RGna_15240 [rbsC]/RGna_15250 [rbsC] + RGna_04885 [rbsB] group (RGna_04885 [rbsB], RGna_10195 [rbsB], RGna_10725 [rbsB], RGna_12285 [rbsB], RGna_15235 [rbsB], RGna_15255 [rbsB]) (relation type not given).
- Cobalt ion is linked to the complex of cbiQ + RGna_05620 [cbiM] + RGna_05605 [cbiO] + RGna_05615 [cbiN] (relation type not given).
- Nickel is linked to the complex of cbiQ + RGna_05620 [cbiM] + RGna_05605 [cbiO] (relation type not given).
- Biotin is linked to RGna_09020 [bioY] (relation type not given).
- D-Rhamnose is linked to the complex of RGna_15115 [rhaT] + RGna_15125 [rhaQ] + RGna_15120 [rhaP] + RGna_15130 [rhaS] (relation type not given).
- Biotin is linked to the complex of RGna_10665 [ecfT]/RGna_10855 [ecfT] + RGna_10675 [ecfA1]/RGna_10850 [ecfA1] + RGna_09020 [bioY] + RGna_10670 [ecfA2]/RGna_10845 [ecfA2] (relation type not given).

## Genes
- modA (RGna_16205): molybdate ABC transporter substrate-binding protein [K02020]
- modB (RGna_16210): molybdate ABC transporter permease subunit [K02018]
- RGna_16215: ABC transporter [K02017; EC 7.3.2.5]
- RGna_01375: spermidine/putrescine ABC transporter permease/substrate-binding protein PotCD [K11069]
- RGna_01380: ABC transporter permease [K11071]
- RGna_01385: ABC transporter ATP-binding protein [K11072; EC 7.6.2.11]
- RGna_14615: glycine/betaine ABC transporter substrate-binding protein [K05845]
- RGna_14560: ABC transporter permease [K05846]
- RGna_14620: ABC transporter ATP-binding protein [K05847; EC 7.6.2.9]
- RGna_10700: ABC transporter ATP-binding protein [K10112; EC 7.5.2.-]
- RGna_11730: sn-glycerol-3-phosphate ABC transporter ATP-binding protein UgpC [K10112; EC 7.5.2.-]
- RGna_11755: ABC transporter ATP-binding protein [K10112; EC 7.5.2.-]
- RGna_06085: maltose ABC transporter substrate-binding protein [K15770]
- RGna_06095: sugar ABC transporter permease [K15771]
- RGna_08540: sugar ABC transporter permease [K15771]
- RGna_06090: sugar ABC transporter permease [K15772]
- RGna_08535: sugar ABC transporter permease [K15772]
- RGna_04350: hypothetical protein [K10117]
- RGna_10310: ABC transporter substrate-binding protein [K10117]
- RGna_17175: sugar ABC transporter substrate-binding protein [K10117]
- RGna_10305: sugar ABC transporter permease [K10118]
- RGna_17180: sugar ABC transporter permease [K10118]
- RGna_10300: carbohydrate ABC transporter permease [K10119]
- RGna_17190: carbohydrate ABC transporter permease [K10119]
- RGna_08440: ABC transporter substrate-binding protein [K17318]
- RGna_12615: sugar ABC transporter substrate-binding protein [K17318]
- RGna_08450: sugar ABC transporter permease [K17319]
- RGna_08445: carbohydrate ABC transporter permease [K17320]
- RGna_08795: carbohydrate ABC transporter substrate-binding protein [K10200]
- RGna_08790: sugar ABC transporter permease [K10201]
- RGna_08785: carbohydrate ABC transporter permease [K10202]
- RGna_07665: BMP family ABC transporter substrate-binding protein [K07335]
- RGna_07685: ABC transporter permease [K23535]
- RGna_07680: ABC transporter permease [K23536]
- RGna_07690: ABC transporter ATP-binding protein [K23537]
- RGna_04885: sugar ABC transporter substrate-binding protein [K10439]
- RGna_10195: sugar ABC transporter substrate-binding protein [K10439]
- RGna_10725: LacI family transcriptional regulator [K10439]
- RGna_12285: D-ribose ABC transporter substrate-binding protein [K10439]
- RGna_15235: sugar ABC transporter substrate-binding protein [K10439]
- RGna_15255: LacI family transcriptional regulator [K10439]
- rbsC (RGna_12280): ribose ABC transporter permease [K10440]
- RGna_15240: ABC transporter permease [K10440]
- RGna_15250: ABC transporter permease [K10440]
- RGna_12275: sugar ABC transporter ATP-binding protein [K10441; EC 7.5.2.7]
- RGna_15245: sugar ABC transporter ATP-binding protein [K10441; EC 7.5.2.7]
- RGna_12270: D-ribose pyranase [K06726; EC 5.4.99.62]
- RGna_15130: hypothetical protein [K10559]
- RGna_15120: ABC transporter permease [K10560]
- RGna_15125: hypothetical protein [K10561]
- RGna_15115: sugar ABC transporter ATP-binding protein [K10562; EC 7.5.2.-]
- RGna_15365: phosphate ABC transporter substrate-binding protein [K02040]
- pstC (RGna_15370): phosphate ABC transporter permease subunit PstC [K02037]
- pstA (RGna_15375): phosphate ABC transporter permease PtsA [K02038]
- pstB (RGna_15380): phosphate ABC transporter ATP-binding protein [K02036; EC 7.3.2.1]
- RGna_08125: amino acid ABC transporter substrate-binding protein [K23059]
- RGna_08120: amino acid ABC transporter permease [K17077]
- glnQ (RGna_08115): amino acid ABC transporter ATP-binding protein [K23060; EC 7.4.2.1]
- RGna_11620: metal ABC transporter substrate-binding protein [K02073]
- RGna_11615: ABC transporter permease [K02072]
- RGna_11610: ABC transporter [K02071]
- RGna_05510: peptide ABC transporter substrate-binding protein [K15580]
- RGna_05525: ABC transporter permease [K15581]
- RGna_05520: ABC transporter permease [K15582]
- RGna_05515: dipeptide ABC transporter ATP-binding protein [K10823]
- RGna_05850: zinc ABC transporter substrate-binding protein [K09815]
- RGna_05840: metal ABC transporter permease [K09816]
- RGna_05845: metal ABC transporter ATP-binding protein [K09817; EC 7.2.2.20]
- RGna_05615: cobalt ABC transporter [K02009]
- RGna_05620: energy-coupling factor ABC transporter permease [K02007]
- cbiQ (RGna_05610): cobalt ECF transporter T component CbiQ [K02008]
- RGna_05605: ABC transporter ATP-binding protein [K02006]
- RGna_09020: biotin transporter BioY [K03523]
- RGna_10665: energy-coupling factor transporter transmembrane protein EcfT [K16785]
- RGna_10855: energy-coupling factor transporter transmembrane protein EcfT [K16785]
- RGna_10675: energy-coupling factor transporter ATPase [K16786; EC 7.-.-.-]
- RGna_10850: ABC transporter ATP-binding protein [K16786; EC 7.-.-.-]
- RGna_10670: energy-coupling factor transporter ATPase [K16787; EC 7.-.-.-]
- RGna_10845: ABC transporter ATP-binding protein [K16787; EC 7.-.-.-]
- RGna_17575: ABC transporter permease [K09690]
- RGna_17580: ABC transporter ATP-binding protein [K09691; EC 7.5.2.14]
- RGna_13660: ABC transporter permease [K09696]
- RGna_13655: ABC transporter ATP-binding protein [K09697; EC 7.2.2.4]
- RGna_06975: lantibiotic immunity ABC transporter MutE/EpiE family permease subunit [K20491]
- RGna_06970: lantibiotic immunity ABC transporter MutG family permease subunit [K20492]
- RGna_06980: lantibiotic ABC transporter ATP-binding protein [K20490]
- RGna_07000: ABC transporter permease [K19084]
- RGna_07470: ABC transporter permease [K09811]
- ftsE (RGna_07475): cell division ATP-binding protein FtsE [K09812]
- RGna_01645: ABC transporter ATP-binding protein [K14698; EC 7.-.-.-]
- RGna_01650: ABC transporter ATP-binding protein [K14699; EC 7.-.-.-]
- RGna_03125: ABC transporter ATP-binding protein [K18887]
- RGna_10775: ABC transporter ATP-binding protein [K18887]
- RGna_13640: ABC transporter ATP-binding protein [K18887]
- RGna_15540: ABC transporter ATP-binding protein [K18887]
- RGna_03120: ABC transporter ATP-binding protein [K18888]
- RGna_10770: ABC transporter ATP-binding protein [K18888]
- RGna_13645: ABC transporter ATP-binding protein [K18888]
- RGna_15545: ABC transporter ATP-binding protein [K18888]
- RGna_06950: ABC-F type ribosomal protection protein [K19350]
